One subsystem of 2711221.3 (emmamglass/ProbioticsAndWomensHealth), a genome-scale metabolic model of Vibrio ziniensis: 11 reactions and 28 genes.
The model file names no subsystems; reactions are grouped by the subsystem or pathway that their identifiers have in BiGG, VMH, KEGG or MetaCyc, so a group may be only a fragment of its pathway.
The model names genes by KEGG entries, such as eclx:LI66_19715. These are probably homologs, not this organism's own genes.

- NADP + Glycerate <=> NADPH + H+ + Tartronate semialdehyde in the cytosol. (R)-Glycerate:NADP+ oxidoreductase (EC 1.1.1.60), encoded by eclx:LI66_19715.
- NAD + Glycerate <=> NADH + H+ + Tartronate semialdehyde in the cytosol. 2-Hydroxy-3-Oxopropionate Reductase (EC 1.1.1.60), encoded by eclx:LI66_19715.
- H2O + 10-Formyltetrahydrofolate <=> Formate + H+ + Tetrahydrofolate in the cytosol. Formyltetrahydrofolate Hydrolase (EC 3.5.1.10), encoded by vvu:VV1_0143.
- NAD + Formate => NADH + CO2 in the cytosol. Nad+ Oxidoreductase (EC 1.17.1.9, 1.2.1.2), encoded by vfl:AL536_07325 or atu:Atu1548 or ssal:SPISAL_00860 or vfu:vfu_A01885 or vfl:AL536_13390 or mff:MFFC18_30690 or tbh:Tbon_13510 or vfu:vfu_A01886.
- Glycine + Tetrahydrofolate + NAD <=> 5-10-Methylenetetrahydrofolate + NADH + CO2 + NH3 in the cytosol. Aminomethyltransferase (EC 1.4.4.2, 1.8.1.4, 2.1.2.10), encoded by vfl:AL536_08215 or pre:PCA10_14380 or vfl:AL536_01860 or vfl:AL536_01845 or vfu:vfu_B01361 or mym:A176_000558.
- 2-Phosphoglycolate + H2O => Phosphate + Glycolate in the cytosol. Phosphoglycolate Phosphatase, Glyoxysomal (EC 3.1.3.18), encoded by ere:EUBREC_0355 or bme:BMEII0327 or vfl:AL536_21860.
- Glycolate + NADP <=> Glyoxalate + NADPH + H+ in the cytosol. Glyoxylate Reductase (Nadp+) (EC 1.1.1.26, 1.1.1.79), encoded by bhk:B4U37_21225 or vfl:AL536_05895.
- NAD + Glycolate <=> NADH + Glyoxalate + H+ in the cytosol. Glycolate dehydrogenase (NAD) (EC 1.1.1.26, 1.1.1.29, 1.1.99.14), encoded by vfl:AL536_07715.
- D-threo-Isocitric acid <=> Succinate + Glyoxalate in the cytosol. ICL (EC 4.1.3.1), encoded by vfl:AL536_17210.
- 4-Hydroxy-2-oxoglutarate <=> Pyruvate + Glyoxalate in the cytosol. 2-Keto-4-Hydroxyglutaric Aldolase (EC 4.1.3.16, 4.1.3.42), encoded by vvm:VVMO6_04299.
- O2 + Glycolate => H2O2 + Glyoxalate in the cytosol. (S)-2-Hydroxy-Acid Oxidase (EC 1.1.3.15), encoded by cthm:CFE_0994 or dao:Desac_0637 or ftc:DA46_2022 or nfn:NFRAN_1443.

Genes: vfl:AL536_08215, pre:PCA10_14380, vfl:AL536_01860, vfl:AL536_01845, vfu:vfu_B01361, mym:A176_000558, bhk:B4U37_21225, vfl:AL536_05895, vfl:AL536_07325, atu:Atu1548, ssal:SPISAL_00860, vfu:vfu_A01885, vfl:AL536_13390, mff:MFFC18_30690, tbh:Tbon_13510, vfu:vfu_A01886, eclx:LI66_19715, vvu:VV1_0143, ere:EUBREC_0355, bme:BMEII0327, vfl:AL536_21860, vfl:AL536_07715, vfl:AL536_17210, vvm:VVMO6_04299, cthm:CFE_0994, dao:Desac_0637, ftc:DA46_2022, nfn:NFRAN_1443

Subsystem: Glyoxylate and dicarboxylate metabolism